Organism: Beutenbergia cavernae DSM 12333, genome GCF_000023105.1 (Actinomycetota); 10 of 11 orthologous groups of one pathway present.

- PrsA, Phosphoribosylpyrophosphate synthetase (COG0462; EC 2.7.6.1): BCAV_RS00665 (WP_012725176.1, 318 aa), BCAV_RS04970 (WP_012726028.1, 326 aa)
- HisG, ATP phosphoribosyltransferase (COG0040; EC 2.4.2.17): BCAV_RS10370 (WP_015882549.1, 280 aa)
- HisI2, Phosphoribosyl-ATP pyrophosphohydrolase (COG0140; EC 3.6.1.31): BCAV_RS10365 (WP_015882548.1, 87 aa)
- HisI1, Phosphoribosyl-AMP cyclohydrolase (COG0139; EC 3.5.4.19): BCAV_RS11220 (WP_015882719.1, 123 aa)
- HisA, Phosphoribosylformimino-5-aminoimidazole carboxamide ribonucleotide (ProFAR) isomerase (COG0106; EC 5.3.1.16): BCAV_RS12030 (WP_015882879.1, 250 aa)
- HisF, Imidazole glycerol-phosphate, synthase subunit (COG0107; EC 4.3.2.10): BCAV_RS11255 (WP_015882726.1, 256 aa)
- HisH, Imidazole glycerol-phosphate synthase, glutamine amidotransferase subunit (COG0118; EC 4.3.2.10): BCAV_RS12035 (WP_015882880.1, 213 aa)
- HisB2, Imidazole glycerol-phosphate dehydratase (COG0131; EC 4.2.1.19): BCAV_RS12045 (WP_015882882.1, 204 aa)
- HIS2, Histidinol phosphatase, PHP family (COG1387; EC 3.1.3.15): BCAV_RS05365 (WP_015881565.1, 339 aa)
- HisD, Histidinol dehydrogenase (COG0141; EC 1.1.1.23): BCAV_RS12065 (WP_043349663.1, 440 aa)
Not found in this genome: HisB1/GmhB (COG0241)

Pathway or system: Histidine biosynthesis.
